vitamin E biosynthesis (tocotrienols) in Scytosiphon promiscuus
Subsystem of fwgem Scytosiphon promiscuus MALE, a genome-scale metabolic model of Scytosiphon promiscuus. It holds 4 reactions and 3 genes.

- S-adenosyl-L-methionine + γ-tocotrienol => S-adenosyl-L-homocysteine + α-tocotrienol + H+ in the cytosol. S-adenosyl-L-methionine:gamma-tocotrienol 5-O-methyltransferase, encoded by (S_promiscuus_M_contig30_9813_1) or (S_promiscuus_M_contig59_15914_1).
- S-adenosyl-L-methionine + δ-tocotrienol => S-adenosyl-L-homocysteine + β-tocotrienol + H+ in the cytosol. S-adenosyl-L-methionine:delta-tocotrienol 5-O-methyltransferase, encoded by (S_promiscuus_M_contig59_15914_1) or (S_promiscuus_M_contig30_9813_1).
- geranylgeranyl diphosphate + homogentisate + H+ => diphosphate + 2-methyl-6-geranylgeranyl-1,4-benzoquinol + CO2 in the cytosol. geranylgeranyl-diphosphate:homogentisate geranylgeranyltransferase, encoded by S_promiscuus_M_contig32_10246_1.
- S-adenosyl-L-methionine + 2-methyl-6-geranylgeranyl-1,4-benzoquinol => S-adenosyl-L-homocysteine + 2,3-dimethyl-6-geranylgeranyl-1,4-benzoquinol + H+ in the cytosol. S-adenosyl-L-methionine:6-geranylgeranyl-2-methylbenzene-1,4-diol C3-methyltransferase, encoded by S_promiscuus_M_contig59_15914_1.

Genes: S_promiscuus_M_contig59_15914_1, S_promiscuus_M_contig30_9813_1, S_promiscuus_M_contig32_10246_1